Organism: Lotus japonicus
Source: MapMan bin assignment (MapMan store resource 543)

Genes assigned to this bin (1):
- g9jlt3

MapMan bin: Cellular respiration > oxidative phosphorylation > ATP synthase complex > membrane MF0 subcomplex > subunit a
Identifier: 2.4.6.1.1
Parent bin: Cellular respiration > oxidative phosphorylation > ATP synthase complex > membrane MF0 subcomplex
